Kcna5
Organism: Mus musculus (translated from human by orthology)
Identifier: Q61762
Protein name: Potassium voltage-gated channel subfamily A member 5

Regulation collected from pathway and interaction resources:
Prkca acts on Kcna5 [PhosphoSite, iPTMnet; PMID 16466689, 33676894]
Prkaa1 (5'-AMP-activated protein kinase catalytic subunit alpha-1) inhibits Kcna5 [PhosphoSite, SIGNOR; PMID 30279167]
Src (Proto-oncogene tyrosine-protein kinase Src) acts on Kcna5 [BioGRID, HPRD, PhosphoPoint; PMID 8953041]
Creb1 (Cyclic AMP-responsive element-binding protein 1) induces transcription of Kcna5 [ExTRI, NTNU.Curated; PMID 23517696]
Phosphorylation at Thr15 by Prkca [PhosphoSite]
Phosphorylation at Ser561 by Prkaa1 [PhosphoSite, SIGNOR; PMID 30279167]; Prkag2 [SIGNOR; PMID 30279167]; Prkag1 [SIGNOR; PMID 30279167]; Prkag3 [SIGNOR; PMID 30279167]; Prkab1 [SIGNOR; PMID 30279167]; Prkab2 [SIGNOR; PMID 30279167]; Prkaa2 [SIGNOR; PMID 30279167]
Binding partners, no direction known: Actn2 [DOMINO, HINT, HPRD, IntAct, Lit-BM-17, SPIKE; PMID 11389904, 10812072, 12860415, 16713569]; Dlg1 [BioGRID, HPRD, Lit-BM-17; PMID 12970345, 16466689, 24550280]; Dlg4 [HPRD, Lit-BM-17; PMID 12435606, 12860415, 16466689]; Kcna2 [BioGRID, HPRD; PMID 12815189]